MapMan bin: RNA biosynthesis > transcriptional regulation > transcription factor (C3H-ZF)
Species: Helianthus annuus
Database: MapMan bin assignment (PLAZA 5.0)
Identifier: 15.5.16
Parent bin: RNA biosynthesis > transcriptional regulation

Genes assigned to this bin (62):
- HanXRQChr03g0084841
- HanXRQChr17g0536161
- HanXRQChr05g0152201
- HanXRQChr03g0062601
- HanXRQChr10g0310341
- HanXRQChr07g0190701
- HanXRQChr11g0335901
- HanXRQChr12g0370391
- HanXRQChr13g0414051
- HanXRQChr04g0123801
- HanXRQChr17g0559121
- HanXRQChr09g0255691
- HanXRQChr13g0395701
- HanXRQChr16g0531161
- HanXRQChr01g0021001
- HanXRQChr15g0484651
- HanXRQChr08g0219711
- HanXRQChr05g0128971
- HanXRQChr14g0459191
- HanXRQChr04g0114971
- HanXRQChr02g0056681
- HanXRQChr11g0341081
- HanXRQChr09g0255711
- HanXRQChr06g0178551
- HanXRQChr13g0403491
- HanXRQChr17g0536101
- HanXRQChr01g0018691
- HanXRQChr17g0559161
- HanXRQChr13g0405591
- HanXRQChr05g0152241
- HanXRQChr06g0174771
- HanXRQChr02g0039631
- HanXRQChr05g0141361
- HanXRQChr06g0180231
- HanXRQChr16g0500551
- HanXRQChr13g0395141
- HanXRQChr09g0258021
- HanXRQChr03g0060321
- HanXRQChr04g0126511
- HanXRQChr17g0549491
- HanXRQChr09g0255731
- HanXRQChr01g0001611
- HanXRQChr06g0173811
- HanXRQChr09g0272801
- HanXRQChr09g0255801
- HanXRQChr13g0401401
- HanXRQChr14g0436791
- HanXRQChr11g0328071
- HanXRQChr12g0367651
- HanXRQChr16g0497961
- HanXRQChr08g0232591
- HanXRQChr15g0492441
- HanXRQChr02g0051531
- HanXRQChr16g0506521
- HanXRQChr07g0191611
- HanXRQChr09g0255701
- HanXRQChr15g0496801
- HanXRQChr13g0390421
- HanXRQChr03g0079421
- HanXRQChr08g0235821
- HanXRQChr08g0213201
- HanXRQChr13g0404211
